A KEGG organism pathway
Organism: Rubinisphaera brasiliensis (Prokaryotes > Bacteria > Planctomycetota > Rubinisphaera)
Genes are placed on KEGG's reference pathway by orthology. The organism may not use every step.

Reaction sequence 1
Step 1: L-Glutamate => N-Acetyl-L-glutamate. Acetyl-CoA + L-Glutamate <=> CoA + N-Acetyl-L-glutamate (R00259, EC 2.3.1.1). Catalysed by amino-acid N-acetyltransferase: Plabr_0884; glutamate N-acetyltransferase / amino-acid N-acetyltransferase: Plabr_2601.
Step 2: N-Acetyl-L-glutamate => N-Acetyl-L-glutamate 5-phosphate. ATP + N-Acetyl-L-glutamate <=> ADP + N-Acetyl-L-glutamate 5-phosphate (R02649, EC 2.7.2.8). Catalysed by acetylglutamate kinase: Plabr_1396.
Step 3: N-Acetyl-L-glutamate 5-phosphate => N-Acetyl-L-glutamate 5-semialdehyde. N-Acetyl-L-glutamate 5-semialdehyde + Orthophosphate + NADP+ <=> N-Acetyl-L-glutamate 5-phosphate + NADPH + H+ (R03443, EC 1.2.1.38). Catalysed by N-acetyl-gamma-glutamyl-phosphate reductase: Plabr_2870.
Step 4: N-Acetyl-L-glutamate 5-semialdehyde => N-Acetylornithine. N-Acetylornithine + 2-Oxoglutarate <=> N-Acetyl-L-glutamate 5-semialdehyde + L-Glutamate (R02283, EC 2.6.1.11). Catalysed by acetylornithine/N-succinyldiaminopimelate aminotransferase: Plabr_1397.
Step 5: N-Acetylornithine => L-Ornithine. N-Acetylornithine + H2O <=> Acetate + L-Ornithine (R00669, EC 3.5.1.16). Catalysed by acetylornithine deacetylase: Plabr_2114. Alternatively: N-Acetylornithine + L-Glutamate <=> L-Ornithine + N-Acetyl-L-glutamate (R02282, EC 2.3.1.35). Catalysed by glutamate N-acetyltransferase / amino-acid N-acetyltransferase: Plabr_2601.

Reaction sequence 2
Step 1: Carbamoyl phosphate + L-Ornithine => L-Citrulline. Carbamoyl phosphate + L-Ornithine <=> Orthophosphate + L-Citrulline (R01398, EC 2.1.3.3). Catalysed by ornithine carbamoyltransferase: Plabr_1398.
Step 2: L-Citrulline + L-Aspartate => N-(L-Arginino)succinate. ATP + L-Citrulline + L-Aspartate <=> AMP + Diphosphate + N-(L-Arginino)succinate (R01954, EC 6.3.4.5). Catalysed by argininosuccinate synthase: Plabr_4483.
Step 3: N-(L-Arginino)succinate => L-Arginine + Fumarate. N-(L-Arginino)succinate <=> Fumarate + L-Arginine (R01086, EC 4.3.2.1). Catalysed by argininosuccinate lyase: Plabr_1340.

Reaction sequence 3 (genes listed for only part of it)
Step 1: Ammonia => L-Glutamine. ATP + L-Glutamate + Ammonia <=> ADP + Orthophosphate + L-Glutamine (R00253, EC 6.3.1.2). Catalysed by glutamine synthetase: Plabr_0883, Plabr_1096, Plabr_1581.
Step 2: L-Glutamine => Carbamoyl phosphate. 2 ATP + L-Glutamine + HCO3- + H2O <=> 2 ADP + Orthophosphate + L-Glutamate + Carbamoyl phosphate (R00575, EC 6.3.5.5). Catalysed by carbamoyl-phosphate synthase large subunit: Plabr_2706; carbamoyl-phosphate synthase small subunit: Plabr_2661.
Step 3: Carbamoyl phosphate => L-Citrulline. Reaction R01398 (Plabr_1398), as in step 1 of reaction sequence 2.
Step 4: L-Citrulline => N-(L-Arginino)succinate. Reaction R01954 (Plabr_4483), as in step 2 of reaction sequence 2.
Step 5: N-(L-Arginino)succinate => L-Arginine. Reaction R01086 (Plabr_1340), as in step 3 of reaction sequence 2.
Step 6: L-Arginine => CO2 + Ammonia. Reaction R13308. No gene is listed for this step.

Further reactions
  N-Acetyl-L-citrulline => L-Citrulline. N-Acetyl-L-citrulline + H2O <=> Acetate + L-Citrulline (R09107, EC 3.5.1.16). Catalysed by acetylornithine deacetylase: Plabr_2114.
  L-Glutamate <=> Ammonia. L-Glutamate + NAD+ + H2O <=> 2-Oxoglutarate + Ammonia + NADH + H+ (R00243, EC 1.4.1.3). Catalysed by glutamate dehydrogenase (NAD(P)+): Plabr_2761.
  L-Glutamate <=> Ammonia. L-Glutamate + NADP+ + H2O <=> 2-Oxoglutarate + Ammonia + NADPH + H+ (R00248, EC 1.4.1.3). Catalysed by glutamate dehydrogenase (NAD(P)+): Plabr_2761.
  L-Glutamine => Ammonia. L-Glutamine + H2O <=> L-Glutamate + Ammonia (R00256, EC 3.5.1.2, 6.3.5.5). Catalysed by carbamoyl-phosphate synthase large subunit: Plabr_2706; carbamoyl-phosphate synthase small subunit: Plabr_2661; phosphoribosylformylglycinamidine synthase subunit PurQ / glutaminase: Plabr_3961.
  2-Oxoglutarate => L-Glutamate. L-Aspartate + 2-Oxoglutarate <=> Oxaloacetate + L-Glutamate (R00355, EC 2.6.1.1). Catalysed by aspartate aminotransferase: Plabr_3956.

The pathway described above: Arginine biosynthesis - Rubinisphaera brasiliensis
KEGG pathway pbs00220
Class: Metabolism > Amino acid metabolism

Modules complete in this genome
  Ornithine biosynthesis, glutamate => ornithine (M00028)
  Arginine biosynthesis, ornithine => arginine (M00844)
